Secondary Metabolites: Methylerythritol Phosphate and Polyisoprenoid Biosynthesis (SMP0444442)

Organism: Achromobacter xylosoxidans A8
Category: Metabolite Pathway / Metabolic
Propagated by homology from SMP0000974

Description:
The biosynthesis of isoprenoids starts with a D-glyceraldehyde 3-phosphate interacting with a hydrogen ion through a 1-deoxyxylulose-5-phosphate synthase resulting in a carbon dioxide and 1-Deoxy-D-xylulose. The latter compound then interacts with a hydrogen ion through a NADPH driven 1-deoxy-D-xylulose 5-phosphate reductoisomerase resulting in a NADP and a 2-C-methyl-D-erythritol 4-phosphate. The latter compound then interacts with a cytidine triphosphate and a hydrogen ion through a 4-diphosphocytidyl-2C-methyl-D-erythritol synthase resulting in a pyrophosphate and a 4-(cytidine 5'-diphospho)-2-C-methyl-D-erythritol. The latter compound is then phosphorylated through an ATP driven 4-diphosphocytidyl-2-C-methylerythritol kinase resulting in a release of an ADP, a hydrogen ion and a 2-phospho-4-(cytidine 5'-diphospho)-2-C-methyl-D-erythritol. The latter compound then interacts with a 2C-methyl-D-erythritol 2,4-cyclodiphosphate synthase resulting in the release of a 2-C-methyl-D-erythritol-2,4-cyclodiphosphate resulting in the release of a cytidine monophosphate and 2-C-methyl-D-erythritol-2,4-cyclodiphosphate. The latter compound then interacts with a reduced flavodoxin through a 1-hydroxy-2-methyl-2-(E)-butenyl 4-diphosphate synthase resulting in the release of a water molecule, a hydrogen ion, an oxidized flavodoxin and a 1-hydroxy-2-methyl-2-(E)-butenyl 4-diphosphate. The compound 1-hydroxy-2-methyl-2-(E)-butenyl 4-diphosphate can interact with an NADPH,a hydrogen ion through a 1-hydroxy-2-methyl-2-(E)-butenyl 4-diphosphate reductase resulting in a NADP, a water molecule and either a Dimethylallylpyrophosphate or a Isopentenyl pyrophosphate. These two last compounds can be are isomers that can be produced through a isopentenyl diphosphate isomerase. Dimethylallylpyrophosphate interacts with the isopentenyl pyrophosphate through a geranyl diphosphate synthase / farnesyl diphosphate synthase resulting in a pyrophosphate and a geranyl--PP. The latter compound interacts with a Isopentenyl pyrophosphate through a geranyl diphosphate synthase / farnesyl diphosphate synthase resulting in the release of a pyrophosphate and a farnesyl pyrophosphate. The latter compound interacts with isopentenyl pyrophosphate either through a undecaprenyl diphosphate synthase resulting in a release of a pyrophosphate and a di-trans,octa-cis-undecaprenyl diphosphate or through a octaprenyl diphosphate synthase resulting in a pyrophosphate and an octaprenyl diphosphate

Compounds and other labels in the diagram:
1-Deoxy-D-xylulose 5-phosphate; 1-hydroxy-2-methyl-2-(E)-butenyl 4-diphosphate;  2-C-Methyl-D-erythritol-2,4-cyclodiphosphate; 2-C-methyl-D-erythritol 4-phosphate; 2-phospho-4-(cytidine 5'-diphospho)-2-C-methyl-D-erythritol; 4-(cytidine 5'-diphospho)-2-C-methyl-D-erythritol; 4Fe-4S; an oxidized flavodoxin; Antigen; a reduced flavodoxin; Cobalt; Cytidine monophosphate; Cytidine triphosphate; D-Glyceraldehyde 3-phosphate; di-trans,octa-cis-undecaprenyl diphosphate; Dimethylallylpyrophosphate; FAD; Farnesyl pyrophosphate; Geranyl-PP; Isopentenyl pyrophosphate; Magnesium; Manganese; NADH; NADP; NADPH; Octaprenyl diphosphate; Zinc (II) ion